Organism: Nocardioides zeae. Proteins placed by automatic annotation (unreviewed entries).

Other members. Genes: G3T38_16770 (A0A6P0HNV5)

Pathway: protein glycosylation (protein modification) in Nocardioides zeae.
